# Coenzyme metabolism > NAD/NADP biosynthesis > Preiss-Handler salvage pathway

Organism: Galdieria sulphuraria
Source: MapMan bin assignment (Mercator4 X4, Ensembl Plants 39)

Coenzyme metabolism > NAD/NADP biosynthesis > Preiss-Handler salvage pathway > nicotinate phosphoribosyltransferase (1):
Gasu_54910

Identifier: 7.9.2
Parent bin: Coenzyme metabolism > NAD/NADP biosynthesis
Child terms with annotated genes: Coenzyme metabolism > NAD/NADP biosynthesis > Preiss-Handler salvage pathway > nicotinate phosphoribosyltransferase (1)
